# Fatty acid degradation - Tripterygium wilfordii (thunder duke vine)
KEGG pathway twl00071
Organism: Tripterygium wilfordii (thunder duke vine) (Eukaryotes > Plants > Eudicots > Bittersweet family)
Genes are placed on KEGG's reference pathway by orthology. The organism may not use every step.
Class: Metabolism > Lipid metabolism

beta-Oxidation (module M00087, complete in this genome)
(1) Palmitoyl-CoA => trans-Hexadec-2-enoyl-CoA. Palmitoyl-CoA + FAD <=> trans-Hexadec-2-enoyl-CoA + FADH2 (R01279, EC 1.3.3.6, 1.3.8.7). Catalysed by acyl-CoA oxidase: 119981020, 119982355, 119986484, 119995287, 119995707, 120013752; acyl-CoA dehydrogenase: 120000006, 120013461.
(2) trans-Hexadec-2-enoyl-CoA <=> (S)-3-Hydroxyhexadecanoyl-CoA. (S)-3-Hydroxyhexadecanoyl-CoA <=> trans-Hexadec-2-enoyl-CoA + H2O (R04738, EC 4.2.1.17). Catalysed by enoyl-CoA hydratase: 120014062; enoyl-CoA hydratase/3-hydroxyacyl-CoA dehydrogenase: 119996085, 120000391, 120005871.
(3) (S)-3-Hydroxyhexadecanoyl-CoA <=> 3-Oxopalmitoyl-CoA. (S)-3-Hydroxyhexadecanoyl-CoA + NAD+ <=> 3-Oxopalmitoyl-CoA + NADH + H+ (R04737, EC 1.1.1.211, 1.1.1.35). Catalysed by enoyl-CoA hydratase/3-hydroxyacyl-CoA dehydrogenase: 119996085, 120000391, 120005871.
(4) 3-Oxopalmitoyl-CoA <=> Tetradecanoyl-CoA + Acetyl-CoA. Reaction R03991. No gene is listed for this step.
(5) Tetradecanoyl-CoA => trans-Tetradec-2-enoyl-CoA. Tetradecanoyl-CoA + FAD <=> trans-Tetradec-2-enoyl-CoA + FADH2 (R03990, EC 1.3.3.6, 1.3.8.7). Catalysed by acyl-CoA oxidase: 119981020, 119982355, 119986484, 119995287, 119995707, 120013752; acyl-CoA dehydrogenase: 120000006, 120013461.
(6) trans-Tetradec-2-enoyl-CoA <=> (S)-3-Hydroxytetradecanoyl-CoA. (S)-3-Hydroxytetradecanoyl-CoA <=> trans-Tetradec-2-enoyl-CoA + H2O (R04740, EC 4.2.1.17). Catalysed by enoyl-CoA hydratase: 120014062; enoyl-CoA hydratase/3-hydroxyacyl-CoA dehydrogenase: 119996085, 120000391, 120005871.
(7) (S)-3-Hydroxytetradecanoyl-CoA <=> 3-Oxotetradecanoyl-CoA. (S)-3-Hydroxytetradecanoyl-CoA + NAD+ <=> 3-Oxotetradecanoyl-CoA + NADH (R04739, EC 1.1.1.211, 1.1.1.35). Catalysed by enoyl-CoA hydratase/3-hydroxyacyl-CoA dehydrogenase: 119996085, 120000391, 120005871.
(8) 3-Oxotetradecanoyl-CoA <=> Lauroyl-CoA + Acetyl-CoA. Reaction R03858. No gene is listed for this step.
(9) Lauroyl-CoA => 2-trans-Dodecenoyl-CoA. Lauroyl-CoA + FAD <=> 2-trans-Dodecenoyl-CoA + FADH2 (R03857, EC 1.3.3.6, 1.3.8.7). Catalysed by acyl-CoA oxidase: 119981020, 119982355, 119986484, 119995287, 119995707, 120013752; acyl-CoA dehydrogenase: 120000006, 120013461.
(10) 2-trans-Dodecenoyl-CoA <=> (S)-3-Hydroxydodecanoyl-CoA. (S)-3-Hydroxydodecanoyl-CoA <=> 2-trans-Dodecenoyl-CoA + H2O (R04170, EC 4.2.1.17). Catalysed by enoyl-CoA hydratase: 120014062; enoyl-CoA hydratase/3-hydroxyacyl-CoA dehydrogenase: 119996085, 120000391, 120005871.
(11) (S)-3-Hydroxydodecanoyl-CoA <=> 3-Oxododecanoyl-CoA. (S)-3-Hydroxydodecanoyl-CoA + NAD+ <=> 3-Oxododecanoyl-CoA + NADH + H+ (R04741, EC 1.1.1.211, 1.1.1.35). Catalysed by enoyl-CoA hydratase/3-hydroxyacyl-CoA dehydrogenase: 119996085, 120000391, 120005871.
(12) 3-Oxododecanoyl-CoA <=> Decanoyl-CoA + Acetyl-CoA. Reaction R04742. No gene is listed for this step.
(13) Decanoyl-CoA => trans-Dec-2-enoyl-CoA. Decanoyl-CoA + FAD <=> trans-Dec-2-enoyl-CoA + FADH2 (R04754, EC 1.3.3.6, 1.3.8.7). Catalysed by acyl-CoA oxidase: 119981020, 119982355, 119986484, 119995287, 119995707, 120013752; acyl-CoA dehydrogenase: 120000006, 120013461.
(14) trans-Dec-2-enoyl-CoA <=> (S)-Hydroxydecanoyl-CoA. (S)-Hydroxydecanoyl-CoA <=> trans-Dec-2-enoyl-CoA + H2O (R04744, EC 4.2.1.17). Catalysed by enoyl-CoA hydratase: 120014062; enoyl-CoA hydratase/3-hydroxyacyl-CoA dehydrogenase: 119996085, 120000391, 120005871.
(15) (S)-Hydroxydecanoyl-CoA <=> 3-Oxodecanoyl-CoA. (S)-Hydroxydecanoyl-CoA + NAD+ <=> 3-Oxodecanoyl-CoA + NADH + H+ (R04743, EC 1.1.1.211, 1.1.1.35). Catalysed by enoyl-CoA hydratase/3-hydroxyacyl-CoA dehydrogenase: 119996085, 120000391, 120005871.
(16) 3-Oxodecanoyl-CoA <=> Octanoyl-CoA + Acetyl-CoA. Reaction R03778. No gene is listed for this step.
(17) Octanoyl-CoA => trans-Oct-2-enoyl-CoA. Octanoyl-CoA + FAD <=> trans-Oct-2-enoyl-CoA + FADH2 (R03777, EC 1.3.3.6, 1.3.8.7). Catalysed by acyl-CoA oxidase: 119981020, 119982355, 119986484, 119995287, 119995707, 120013752; acyl-CoA dehydrogenase: 120000006, 120013461.
(18) trans-Oct-2-enoyl-CoA <=> (S)-3-Hydroxyoctanoyl-CoA. (S)-3-Hydroxyoctanoyl-CoA <=> trans-Oct-2-enoyl-CoA + H2O (R04746, EC 4.2.1.17). Catalysed by enoyl-CoA hydratase: 120014062; enoyl-CoA hydratase/3-hydroxyacyl-CoA dehydrogenase: 119996085, 120000391, 120005871.
(19) (S)-3-Hydroxyoctanoyl-CoA <=> 3-Oxooctanoyl-CoA. (S)-3-Hydroxyoctanoyl-CoA + NAD+ <=> 3-Oxooctanoyl-CoA + NADH + H+ (R04745, EC 1.1.1.211, 1.1.1.35). Catalysed by enoyl-CoA hydratase/3-hydroxyacyl-CoA dehydrogenase: 119996085, 120000391, 120005871.
(20) 3-Oxooctanoyl-CoA <=> Hexanoyl-CoA + Acetyl-CoA. Reaction R04747. No gene is listed for this step.
(21) Hexanoyl-CoA => trans-Hex-2-enoyl-CoA. Hexanoyl-CoA + FAD <=> trans-Hex-2-enoyl-CoA + FADH2 (R04751, EC 1.3.3.6, 1.3.8.7). Catalysed by acyl-CoA oxidase: 119981020, 119982355, 119986484, 119995287, 119995707, 120013752; acyl-CoA dehydrogenase: 120000006, 120013461.
(22) trans-Hex-2-enoyl-CoA <=> (S)-Hydroxyhexanoyl-CoA. (S)-Hydroxyhexanoyl-CoA <=> trans-Hex-2-enoyl-CoA + H2O (R04749, EC 4.2.1.17). Catalysed by enoyl-CoA hydratase: 120014062; enoyl-CoA hydratase/3-hydroxyacyl-CoA dehydrogenase: 119996085, 120000391, 120005871.
(23) (S)-Hydroxyhexanoyl-CoA <=> 3-Oxohexanoyl-CoA. (S)-Hydroxyhexanoyl-CoA + NAD+ <=> 3-Oxohexanoyl-CoA + NADH + H+ (R04748, EC 1.1.1.211, 1.1.1.35). Catalysed by enoyl-CoA hydratase/3-hydroxyacyl-CoA dehydrogenase: 119996085, 120000391, 120005871.
(24) 3-Oxohexanoyl-CoA <=> Butanoyl-CoA + Acetyl-CoA. Acetyl-CoA + Butanoyl-CoA <=> CoA + 3-Oxohexanoyl-CoA (R01177, EC 2.3.1.9). Catalysed by acetyl-CoA C-acetyltransferase: 119991624, 120006424, 120006968.
(25) Butanoyl-CoA => Crotonoyl-CoA. Butanoyl-CoA + FAD <=> FADH2 + Crotonoyl-CoA (R01175, EC 1.3.3.6, 1.3.8.7). Catalysed by acyl-CoA oxidase: 119981020, 119982355, 119986484, 119995287, 119995707, 120013752; acyl-CoA dehydrogenase: 120000006, 120013461.
(26) Crotonoyl-CoA <=> (S)-3-Hydroxybutanoyl-CoA. (S)-3-Hydroxybutanoyl-CoA <=> Crotonoyl-CoA + H2O (R03026, EC 4.2.1.17). Catalysed by enoyl-CoA hydratase: 120014062; enoyl-CoA hydratase/3-hydroxyacyl-CoA dehydrogenase: 119996085, 120000391, 120005871.
(27) (S)-3-Hydroxybutanoyl-CoA <=> Acetoacetyl-CoA. (S)-3-Hydroxybutanoyl-CoA + NAD+ <=> Acetoacetyl-CoA + NADH + H+ (R01975, EC 1.1.1.35). Catalysed by enoyl-CoA hydratase/3-hydroxyacyl-CoA dehydrogenase: 119996085, 120000391, 120005871.
(28) Acetoacetyl-CoA <=> Acetyl-CoA. 2 Acetyl-CoA <=> CoA + Acetoacetyl-CoA (R00238, EC 2.3.1.9). Catalysed by acetyl-CoA C-acetyltransferase: 119991624, 120006424, 120006968.

Further reactions
* Hexadecanoic acid <=> Palmitoyl-CoA. ATP + Hexadecanoic acid + CoA <=> AMP + Palmitoyl-CoA + Diphosphate (R01280, EC 6.2.1.3). Catalysed by long-chain-fatty-acid---CoA ligase: 119981099, 119981770, 119990674, 120007647, 120014866, 120015729.
* Primary alcohol <=> Aldehyde. Primary alcohol + NAD+ <=> Aldehyde + NADH + H+ (R00623, EC 1.1.1.1). Catalysed by alcohol dehydrogenase: 119981462, 119981464, 119999872; S-(hydroxymethyl)glutathione dehydrogenase / alcohol dehydrogenase: 119999615, 120006873, 120009086, 120009088, 120009089, 120009090, 120009091, 120009893, 120010359; alcohol dehydrogenase class-P: 119993423, 120012305, 120012434.
* Aldehyde <=> Fatty acid. Aldehyde + NAD+ + H2O <=> Fatty acid + NADH + H+ (R00631, EC 1.2.1.3). Catalysed by aldehyde dehydrogenase (NAD+): 119994633, 119997415, 119999292, 120001825, 120015868, 120016818, 120017045, 120017105; aldehyde dehydrogenase family 7 member A1: 119984486.
* Fatty acid => omega-Hydroxy fatty acid. Fatty acid + Oxygen + [Reduced NADPH---hemoprotein reductase] <=> omega-Hydroxy fatty acid + [Oxidized NADPH---hemoprotein reductase] + H2O (R01348, EC 1.14.14.80). Catalysed by long-chain fatty acid omega-monooxygenase: 119991439.

Modules complete in this genome
* beta-Oxidation, acyl-CoA synthesis (M00086)
* beta-Oxidation (M00087)
